# Cell wall organisation > hemicellulose > heteromannan > modification and degradation

Organism: Zostera marina
Source: MapMan bin assignment (PLAZA 5.0)

Cell wall organisation > hemicellulose > heteromannan > modification and degradation > mannan O-acetyltransferase (MOAT) (1):
Zosma01g09180

Cell wall organisation > hemicellulose > heteromannan > modification and degradation > endo-beta-1,4-mannanase (5):
Zosma04g20410 Zosma06g16280 Zosma06g16310 Zosma06g16540 Zosma06g25350

Identifier: 21.2.3.2
Parent bin: Cell wall organisation > hemicellulose > heteromannan
Child terms with annotated genes: Cell wall organisation > hemicellulose > heteromannan > modification and degradation > mannan O-acetyltransferase (MOAT) (1); Cell wall organisation > hemicellulose > heteromannan > modification and degradation > endo-beta-1,4-mannanase (5)
